Organism: Oryza sativa ssp. indica
Source: MapMan bin assignment (PLAZA 5.0)

Genes assigned to this bin (1):
- OsR498G1120323400.01

MapMan bin: Lipid metabolism > lipid degradation > phospholipase activities > phospholipase A2 activities > phospholipase A2 (sPLA2)
Identifier: 5.7.2.2.1
Parent bin: Lipid metabolism > lipid degradation > phospholipase activities > phospholipase A2 activities
